# Arginine and proline metabolism - Mangrovimonas sp. YM274
KEGG pathway mang00330
Organism: Mangrovimonas sp. YM274 (Prokaryotes > Bacteria > Bacteroidota > Mangrovimonas)
Projected from a reference pathway through KEGG orthologs, so not all of it need apply to this organism.
Class: Metabolism > Amino acid metabolism

Proline metabolism (module M00972, complete in this genome)
1. L-Ornithine <=> L-Glutamate 5-semialdehyde. L-Ornithine + 2-Oxoglutarate <=> L-Glutamate 5-semialdehyde + L-Glutamate (R00667, EC 2.6.1.13). Catalysed by ornithine--oxo-acid transaminase: rocD (RBH95_09780).
2. L-Glutamate 5-semialdehyde <=> (S)-1-Pyrroline-5-carboxylate. L-Glutamate 5-semialdehyde <=> (S)-1-Pyrroline-5-carboxylate + H2O (R03314). Non-enzymatic.
3. (S)-1-Pyrroline-5-carboxylate <=> L-Proline. L-Proline + NAD+ <=> (S)-1-Pyrroline-5-carboxylate + NADH + H+ (R01248, EC 1.5.1.2). Catalysed by pyrroline-5-carboxylate reductase: proC (RBH95_04080), proC (RBH95_14880). Alternatively: L-Proline + NADP+ <=> (S)-1-Pyrroline-5-carboxylate + NADPH + H+ (R01251, EC 1.5.1.2). Catalysed by pyrroline-5-carboxylate reductase: proC.
4. L-Proline => (S)-1-Pyrroline-5-carboxylate. L-Proline + Quinone <=> (S)-1-Pyrroline-5-carboxylate + Hydroquinone (R01253, EC 1.5.5.2). Catalysed by proline dehydrogenase: RBH95_08865.

Proline biosynthesis, glutamate => proline (module M00015, complete in this genome)
1. L-Glutamate => L-Glutamyl 5-phosphate. ATP + L-Glutamate <=> ADP + L-Glutamyl 5-phosphate (R00239, EC 2.7.2.11). Catalysed by glutamate 5-kinase: proB (RBH95_14885).
2. L-Glutamyl 5-phosphate => L-Glutamate 5-semialdehyde. L-Glutamate 5-semialdehyde + Orthophosphate + NADP+ <=> L-Glutamyl 5-phosphate + NADPH + H+ (R03313, EC 1.2.1.41). Catalysed by glutamate-5-semialdehyde dehydrogenase: RBH95_14890.
3. L-Glutamate 5-semialdehyde <=> (S)-1-Pyrroline-5-carboxylate. L-Glutamate 5-semialdehyde <=> (S)-1-Pyrroline-5-carboxylate + H2O (R03314). Non-enzymatic.
4. (S)-1-Pyrroline-5-carboxylate <=> L-Proline. Reaction R01251 (proC), as in step 3 of module M00972.

Polyamine biosynthesis, arginine => agmatine => putrescine => spermidine (module M00133, partly present)
1. L-Arginine => Agmatine. L-Arginine <=> Agmatine + CO2 (R00566, EC 4.1.1.19). Catalysed by arginine decarboxylase: RBH95_15460.
2. Agmatine => Putrescine. Agmatine + H2O <=> Putrescine + Urea (R01157, EC 3.5.3.11). Catalysed by agmatinase: speB (RBH95_15455).
3. New starting compound: S-Adenosyl-L-methionine => S-Adenosylmethioninamine. Reaction R00178. No gene is listed for this step.
4. S-Adenosylmethioninamine + Putrescine => Spermidine. Reaction R01920. No gene is listed for this step.

Further reactions
- N4-Acetylaminobutanal => 4-Acetamidobutanoate. N4-Acetylaminobutanal + NAD+ + H2O <=> 4-Acetamidobutanoate + NADH + H+ (R05050, EC 1.2.1.3). Catalysed by aldehyde dehydrogenase (NAD+): RBH95_03125.
- L-Glutamate 5-semialdehyde => L-Glutamate. L-Glutamate 5-semialdehyde + NADP+ + H2O <=> L-Glutamate + NADPH + H+ (R13148, EC 1.2.1.88). Catalysed by 1-pyrroline-5-carboxylate dehydrogenase: pruA (RBH95_14770).
- 4-Guanidinobutanamide => 4-Guanidinobutanoate. 4-Guanidinobutanamide + H2O <=> 4-Guanidinobutanoate + Ammonia (R03180, EC 3.5.1.4). Catalysed by amidase: RBH95_05405.
- Agmatine => N-Carbamoylputrescine. Agmatine + H2O <=> N-Carbamoylputrescine + Ammonia (R01416, EC 3.5.3.12). Catalysed by agmatine deiminase: RBH95_09275.
- N-Carbamoylputrescine => Putrescine. N-Carbamoylputrescine + H2O <=> Putrescine + CO2 + Ammonia (R01152, EC 3.5.1.53). Catalysed by N-carbamoylputrescine amidase: RBH95_09280.
- 4-Aminobutyraldehyde => 4-Aminobutanoate. 4-Aminobutyraldehyde + NADP+ + H2O <=> 4-Aminobutanoate + NADPH + H+ (R01986, EC 1.2.1.3). Catalysed by aldehyde dehydrogenase (NAD+): RBH95_03125.
- 4-Aminobutyraldehyde => 4-Aminobutanoate. 4-Aminobutyraldehyde + NAD+ + H2O <=> 4-Aminobutanoate + NADH + H+ (R02549, EC 1.2.1.3). Catalysed by aldehyde dehydrogenase (NAD+): RBH95_03125.
- Putrescine => N-Acetylputrescine. Acetyl-CoA + Putrescine <=> CoA + N-Acetylputrescine (R01154, EC 2.3.1.57). Catalysed by diamine N-acetyltransferase: RBH95_10800.
- N1-(3-Aminopropyl)agmatine => Urea + Spermidine. N1-(3-Aminopropyl)agmatine + H2O <=> Spermidine + Urea (R10347, EC 3.5.3.24). Catalysed by N1-aminopropylagmatine ureohydrolase: speB.
- L-Glutamate 5-semialdehyde => L-Glutamate. L-Glutamate 5-semialdehyde + NAD+ + H2O <=> L-Glutamate + NADH + H+ (R00245, EC 1.2.1.88). Catalysed by 1-pyrroline-5-carboxylate dehydrogenase: pruA.
- (S)-1-Pyrroline-5-carboxylate => L-Glutamate. (S)-1-Pyrroline-5-carboxylate + NAD+ + 2 H2O <=> L-Glutamate + NADH + H+ (R00707, EC 1.2.1.88). Catalysed by 1-pyrroline-5-carboxylate dehydrogenase: pruA.
- L-1-Pyrroline-3-hydroxy-5-carboxylate => Hydroxyproline. Hydroxyproline + NAD+ <=> L-1-Pyrroline-3-hydroxy-5-carboxylate + NADH + H+ (R03291, EC 1.5.1.2). Catalysed by pyrroline-5-carboxylate reductase: proC.
- L-1-Pyrroline-3-hydroxy-5-carboxylate => Hydroxyproline. Hydroxyproline + NADP+ <=> L-1-Pyrroline-3-hydroxy-5-carboxylate + NADPH + H+ (R03293, EC 1.5.1.2). Catalysed by pyrroline-5-carboxylate reductase: proC.
- L-4-Hydroxyglutamate semialdehyde => L-erythro-4-Hydroxyglutamate. L-erythro-4-Hydroxyglutamate + NADH + H+ <=> L-4-Hydroxyglutamate semialdehyde + NAD+ + H2O (R05051, EC 1.2.1.88). Catalysed by 1-pyrroline-5-carboxylate dehydrogenase: pruA.
- L-erythro-4-Hydroxyglutamate => (4R)-4-Hydroxy-2-oxoglutarate. L-erythro-4-Hydroxyglutamate + 2-Oxoglutarate <=> (4R)-4-Hydroxy-2-oxoglutarate + L-Glutamate (R05052, EC 2.6.1.1). Catalysed by aspartate aminotransferase: RBH95_14495, RBH95_14810.
- L-1-Pyrroline-3-hydroxy-5-carboxylate => L-erythro-4-Hydroxyglutamate. L-1-Pyrroline-3-hydroxy-5-carboxylate + NAD+ + 2 H2O <=> L-erythro-4-Hydroxyglutamate + NADH + H+ (R04444, EC 1.2.1.88). Catalysed by 1-pyrroline-5-carboxylate dehydrogenase: pruA.
- L-1-Pyrroline-3-hydroxy-5-carboxylate => L-erythro-4-Hydroxyglutamate. L-1-Pyrroline-3-hydroxy-5-carboxylate + NADP+ + 2 H2O <=> L-erythro-4-Hydroxyglutamate + NADPH + H+ (R04445, EC 1.2.1.88). Catalysed by 1-pyrroline-5-carboxylate dehydrogenase: pruA.

Compounds on the reference map, across all species
Peptide; S-Adenosyl-L-methionine; Pyruvate; L-Glutamate; Glyoxylate; L-Arginine; L-Ornithine; Urea; Putrescine; L-Proline; Agmatine; Sarcosine; p-Coumaroyl-CoA; Creatine; Spermidine; 4-Aminobutanoate; Feruloyl-CoA; 5-Aminopentanoate; N-Carbamoylputrescine; L-Aspartate 4-semialdehyde; Nitric oxide; 4-Aminobutyraldehyde; Guanidinoacetate; Spermine; D-Proline; Creatinine; Homocarnosine; 1,3-Diaminopropane; 4-Guanidinobutanoate; N-Carbamoylsarcosine; 5-Amino-2-oxopentanoic acid; S-Adenosylmethioninamine; Hydroxyproline; L-Glutamate 5-semialdehyde; N-Acetyl-L-glutamate 5-semialdehyde; Nopaline; Phosphocreatine; N-Methylhydantoin; 4-Guanidinobutanal; N-Acetylputrescine; 4-Acetamidobutanoate; 4-Guanidinobutanamide; Phosphoguanidinoacetate; L-Glutamyl 5-phosphate; N2-Succinyl-L-arginine; Norspermidine; N2-Succinyl-L-ornithine; 1-Pyrroline-2-carboxylate; 5-Guanidino-2-oxopentanoate; (S)-1-Pyrroline-5-carboxylate; Octopine; L-1-Pyrroline-3-hydroxy-5-carboxylate; trans-3-Hydroxy-L-proline; N-Succinyl-L-glutamate; N-Succinyl-L-glutamate 5-semialdehyde; N(omega)-Hydroxyarginine; N4-Acetylaminobutanal; L-4-Hydroxyglutamate semialdehyde; L-Arginine phosphate; (4R)-4-Hydroxy-2-oxoglutarate; L-erythro-4-Hydroxyglutamate; Feruloylputrescine; gamma-L-Glutamylputrescine; gamma-Glutamyl-gamma-aminobutyraldehyde; 4-(L-gamma-Glutamylamino)butanoate; Carboxyspermidine; Carboxynorspermidine; p-Coumaroylputrescine; cis-3-Hydroxy-L-proline; N1-(3-Aminopropyl)agmatine; N1-[(S)-3-amino-3-carboxypropyl]agmatine

Modules complete in this genome
- Proline biosynthesis, glutamate => proline (M00015)
- Proline degradation, proline => glutamate (M00970)
- Proline metabolism (M00972)

Related pathways
- Citrate cycle (TCA cycle); Arginine biosynthesis; Alanine, aspartate and glutamate metabolism; Glycine, serine and threonine metabolism; Cysteine and methionine metabolism; Lysine degradation; beta-Alanine metabolism; D-Amino acid metabolism; Glutathione metabolism; Glyoxylate and dicarboxylate metabolism; Butanoate metabolism; Pantothenate and CoA biosynthesis
